Organism: Cereibacter sphaeroides KD131 KCTC 12085, genome GCF_000021005.1 (Alphaproteobacteria); 4 of 11 orthologous groups of one pathway present.

- ThiD, Hydroxymethylpyrimidine/phosphomethylpyrimidine kinase (COG0351; EC 2.7.1.49;EC 2.7.4.7): RSKD131_RS09695 (WP_015921126.1, 267 aa)
- ThiE, Thiamine monophosphate synthase (COG0352; EC 2.5.1.3): RSKD131_RS09700 (WP_015921127.1, 203 aa), RSKD131_RS15345 (WP_002723403.1, 206 aa)
- ThiM, Hydroxyethylthiazole kinase (COG2145; EC 2.7.1.50): RSKD131_RS09705 (WP_015921128.1, 262 aa)
- ThiN, Thiamine pyrophosphokinase (COG1564; EC 2.7.6.2): RSKD131_RS08175 (WP_002720527.1, 232 aa)
Not found in this genome: ThiC (COG0422), ThiS (COG2104), ThiI (COG0301), ThiG (COG2022), ThiH (COG1060), ThiL (COG0611), ThiR (COG1992)

Pathway or system: Thiamine biosynthesis.
